A KEGG organism pathway
Organism: Sphingopyxis indica (Prokaryotes > Bacteria > Alphaproteobacteria > Sphingopyxis)
Genes are placed on KEGG's reference pathway by orthology. The organism may not use every step.
Only part of this genome's gene assignments is listed here.

Reactions:
- Homogentisate => 4-Maleylacetoacetate. Homogentisate + Oxygen <=> 4-Maleylacetoacetate (R02519, EC 1.13.11.5). Catalysed by homogentisate 1,2-dioxygenase: hmgA (KNJ79_17960).
- 4-Maleylacetoacetate <=> 4-Fumarylacetoacetate (R03181, EC 5.2.1.2). Catalysed by maleylacetoacetate isomerase: maiA (KNJ79_10200).
- 4-Fumarylacetoacetate => Fumarate + Acetoacetate. Acetoacetate + Fumarate <=> 4-Fumarylacetoacetate + H2O (R01364, EC 3.7.1.2). Catalysed by fumarylacetoacetase: fahA (KNJ79_17965); fumarylacetoacetate (FAA) hydrolase: KNJ79_07870.
- 2-Hydroxy-6-oxoocta-2,4,7-trienoate => Acrylic acid + 2-Hydroxy-2,4-pentadienoate. 2-Hydroxy-6-oxoocta-2,4,7-trienoate + H2O <=> 2-Hydroxy-2,4-pentadienoate + Acrylic acid (R05362, EC 3.7.1.9). Catalysed by 2-hydroxymuconate-semialdehyde hydrolase: KNJ79_00740.

The pathway described above: Styrene degradation - Sphingopyxis indica
KEGG pathway sina00643
Class: Metabolism > Xenobiotics biodegradation and metabolism
